A KEGG organism pathway
Organism: Actinoplanes ianthinogenes (Prokaryotes > Bacteria > Actinomycetota > Actinoplanes)
The steps and any description are KEGG's general ones. This genome's genes are matched to them by orthology.

Interactions and regulation (reference wiring, genes placed by orthology)
* Orthophosphate is linked to Aiant_72820 [phoR] (relation type not given).
* Aiant_72820 [phoR] activates Aiant_63050 [phoB1]/Aiant_88690 [phoB1] by phosphorylation.
* Aiant_63050 [phoB1]/Aiant_88690 [phoB1] induces expression of phoA and phoD group (phoD, Aiant_20590 [phoD], Aiant_42160 [phoD], Aiant_74960 [phoD]).
* Orthophosphate is linked to Aiant_37380 [senX3] (relation type not given).
* Aiant_37380 [senX3] activates regX by phosphorylation.
* regX induces expression of phoA, Aiant_12840 [pstS]/Aiant_38290 [pstS] and Aiant_37380 [senX3].
* Potassium cation activates Aiant_63460 [kdpD].
* Aiant_63460 [kdpD] activates Aiant_63470 [kdpE] by phosphorylation.
* Aiant_63470 [kdpE] induces expression of kdpA, kdpB and kdpC.
* desK/Aiant_13770 [desK] activates desR_1 group (desR_1, desR_2, desR_3, Aiant_13750 [desR]) by phosphorylation.
* mprB activates mprA by phosphorylation.
* mprA induces expression of Aiant_07160 [pepD] group (Aiant_07160 [pepD], Aiant_33750 [pepD], Aiant_36980 [pepD], Aiant_74080 [pepD]).
* CO is linked to Aiant_70280 [devS] (relation type not given).
* Aiant_70280 [devS] activates Aiant_70290 [devR] by phosphorylation.
* Nitric oxide is linked to Aiant_70280 [devS] (relation type not given).
* Aiant_52420 [mtrB] activates Aiant_52410 [mtrA] by phosphorylation.
* Aiant_52410 [mtrA] induces expression of dnaA.
* glnD activates glnB.
* The complex of Aiant_08750 [cheA]/Aiant_29460 [cheA]/Aiant_37950 [cheA] + Aiant_04430 [mcp] group (Aiant_04430 [mcp], Aiant_07470 [mcp], Aiant_09130 [mcp], Aiant_12500 [mcp], Aiant_12970 [mcp], Aiant_13380 [mcp], Aiant_15790 [mcp], Aiant_20210 [mcp], Aiant_29430 [mcp], Aiant_29520 [mcp], Aiant_47400 [mcp], Aiant_63480 [mcp], Aiant_69770 [mcp], Aiant_70320 [mcp], Aiant_70830 [mcp], Aiant_70930 [mcp], Aiant_72480 [mcp], Aiant_75740 [mcp], Aiant_76100 [mcp], Aiant_77240 [mcp], Aiant_81200 [mcp], Aiant_89920 [mcp]) + cheW group (cheW, Aiant_08710 [cheW], Aiant_08730 [cheW], Aiant_29510 [cheW], Aiant_37940 [cheW]) activates cheY-3 group (cheY-3, cheY, Aiant_29440 [cheY], Aiant_29470 [cheY]) and cheB_1 group (cheB_1, cheB3, cheB_2, Aiant_37920 [cheB]) by phosphorylation.
* cheB_1 group inhibits Aiant_04430 [mcp] group by demethylation.
* Aiant_08720 [cheR]/Aiant_29480 [cheR]/Aiant_37910 [cheR] activates Aiant_04430 [mcp] group by methylation.
* Aiant_83680 [vanSAc] activates Aiant_83670 [vanRAc] by phosphorylation.
* Aiant_83670 [vanRAc] induces expression of Aiant_57980 [vanY]/Aiant_65680 [vanY].

Genes
* Aiant_72820: hypothetical protein [K07636; EC 2.7.13.3]
* Aiant_63050: hypothetical protein [K07658]
* Aiant_88690: hypothetical protein [K07658]
* phoA (Aiant_27020): alkaline phosphatase [K01077; EC 3.1.3.1]
* Aiant_20590: phosphodiesterase/alkaline phosphatase D [K01113; EC 3.1.3.1]
* Aiant_42160: alkaline phosphatase [K01113; EC 3.1.3.1]
* phoD (Aiant_55720): alkaline phosphatase [K01113; EC 3.1.3.1]
* Aiant_74960: alkaline phosphatase [K01113; EC 3.1.3.1]
* Aiant_37380: two-component sensor histidine kinase [K07768; EC 2.7.13.3]
* regX (Aiant_37370): DNA-binding response regulator [K07776]
* Aiant_12840: phosphate-binding protein PstS [K02040]
* Aiant_38290: phosphate-binding protein PstS [K02040]
* Aiant_37580: flagellin [K02406]
* Aiant_22150: hypothetical protein [K02405]
* Aiant_24470: hypothetical protein [K02405]
* fliA (Aiant_24520): DNA-directed RNA polymerase sigma-70 factor [K02405]
* Aiant_87360: hypothetical protein [K02405]
* Aiant_37830: motility protein A [K02556]
* Aiant_63460: sensor histidine kinase [K07646; EC 2.7.13.3]
* Aiant_63470: putative transcriptional regulatory protein KdpE [K07667]
* kdpA (Aiant_63430): potassium-transporting ATPase potassium-binding subunit [K01546]
* kdpB (Aiant_63440): potassium-transporting ATPase ATP-binding subunit [K01547; EC 7.2.2.6]
* kdpC (Aiant_63450): potassium-transporting ATPase KdpC subunit [K01548]
* Aiant_62090: cytochrome b561 [K02259; EC 1.17.99.9]
* mprB (Aiant_09450): two-component sensor histidine kinase [K07653; EC 2.7.13.3]
* mprA (Aiant_09460): DNA-binding response regulator [K07669]
* Aiant_07160: hypothetical protein [K08372; EC 3.4.21.-]
* Aiant_33750: hypothetical protein [K08372; EC 3.4.21.-]
* Aiant_36980: hypothetical protein [K08372; EC 3.4.21.-]
* Aiant_74080: hypothetical protein [K08372; EC 3.4.21.-]
* Aiant_52420: hypothetical protein [K07654; EC 2.7.13.3]
* Aiant_52410: DNA-binding response regulator [K07670]
* dnaA (Aiant_42810): chromosomal replication initiator protein DnaA [K02313]
* Aiant_63730: hypothetical protein [K10697]
* Aiant_83680: two-component sensor histidine kinase [K18351; EC 2.7.13.3]
* Aiant_83670: DNA-binding response regulator [K18352]
* Aiant_57980: hypothetical protein [K07260; EC 3.4.17.14]
* Aiant_65680: hypothetical protein [K07260; EC 3.4.17.14]
* Aiant_48040: hypothetical protein [K20482]
* Aiant_48030: hypothetical protein [K20483; EC 3.13.2.4]
* Aiant_48020: hypothetical protein [K20484; EC 3.13.2.4]
* spaF (Aiant_48120): lantibiotic ABC transporter ATP-binding protein [K20490]
* Aiant_48130: hypothetical protein [K20491]
* sfcA (Aiant_29780): malate dehydrogenase [K00027; EC 1.1.1.38]
* Aiant_33880: malate dehydrogenase [K00027; EC 1.1.1.38]
* Aiant_73280: nitrate reductase subunit alpha [K00370; EC 1.7.5.1, 1.7.99.-]
* Aiant_73290: nitrate reductase subunit beta [K00371; EC 1.7.5.1, 1.7.99.-]
* Aiant_73310: nitrate reductase subunit gamma [K00374; EC 1.7.5.1, 1.7.99.-]
* Aiant_73300: nitrate reductase molybdenum cofactor assembly chaperone [K00373]
* Aiant_37530: hypothetical protein [K03563]
* Aiant_13770: histidine kinase [K07778; EC 2.7.13.3]
* desK (Aiant_87340): histidine kinase [K07778; EC 2.7.13.3]
* Aiant_13750: DNA-binding response regulator [K07693]
* desR_1 (Aiant_15870): DNA-binding response regulator [K07693]
* desR_2 (Aiant_82160): DNA-binding response regulator [K07693]
* desR_3 (Aiant_87350): DNA-binding response regulator [K07693]
* Aiant_70280: histidine kinase [K07682; EC 2.7.13.3]
* Aiant_70290: DNA-binding response regulator [K07695]
* Aiant_65400: hypothetical protein [K02651]
* Aiant_45620: hypothetical protein [K02283; EC 7.4.2.8]
* Aiant_45630: hypothetical protein [K12510]
* Aiant_45650: hypothetical protein [K12511]
* glnD (Aiant_31410): bifunctional uridylyltransferase/uridylyl-removing enzyme [K00990; EC 2.7.7.59]
* glnB (Aiant_31420): nitrogen regulatory protein P-II 1 [K04751]
* Aiant_30670: glutamine synthetase [K01915; EC 6.3.1.2]
* glnA2 (Aiant_58060): type I glutamate--ammonia ligase [K01915; EC 6.3.1.2]
* glnA (Aiant_58300): glutamine synthetase [K01915; EC 6.3.1.2]
* Aiant_69820: glutamine synthetase [K01915; EC 6.3.1.2]
* atoB_1 (Aiant_13470): acetyl-CoA acetyltransferase [K00626; EC 2.3.1.9]
* Aiant_16950: hypothetical protein [K00626; EC 2.3.1.9]
* atoB_3 (Aiant_18680): acetyl-CoA acetyltransferase [K00626; EC 2.3.1.9]
* Aiant_32580: acetyl-CoA acetyltransferase [K00626; EC 2.3.1.9]
* atoB_4 (Aiant_51120): acetyl-CoA acetyltransferase [K00626; EC 2.3.1.9]
* Aiant_70970: acetyl-CoA acetyltransferase [K00626; EC 2.3.1.9]
* atoB_5 (Aiant_81110): acetyl-CoA acetyltransferase [K00626; EC 2.3.1.9]
* Aiant_16070: C4-dicarboxylate transporter DctA [K11103]
* Aiant_29170: C4-dicarboxylate transporter DctA [K11103]
* Aiant_52890: hypothetical protein [K02650]
* Aiant_65810: hydrogenase small subunit [K06282; EC 1.12.99.6]
* Aiant_65760: hydrogenase [K06281; EC 1.12.99.6]
* Aiant_08720: protein-glutamate O-methyltransferase [K00575; EC 2.1.1.80]
* Aiant_29480: chemotaxis protein methyltransferase [K00575; EC 2.1.1.80]
* Aiant_37910: chemotaxis protein CheR [K00575; EC 2.1.1.80]
* Aiant_04430: chemotaxis protein [K03406]
* Aiant_07470: chemotaxis protein [K03406]
* Aiant_09130: hypothetical protein [K03406]
* Aiant_12500: hypothetical protein [K03406]
* Aiant_12970: hypothetical protein [K03406]
* Aiant_13380: hypothetical protein [K03406]
* Aiant_15790: hypothetical protein [K03406]
* Aiant_20210: hypothetical protein [K03406]
* Aiant_29430: hypothetical protein [K03406]
* Aiant_29520: chemotaxis protein [K03406]
* Aiant_47400: hypothetical protein [K03406]
* Aiant_63480: hypothetical protein [K03406]
* Aiant_69770: hypothetical protein [K03406]
* Aiant_70320: hypothetical protein [K03406]
* Aiant_70830: hypothetical protein [K03406]
* Aiant_70930: hypothetical protein [K03406]
* Aiant_72480: chemotaxis protein [K03406]
* Aiant_75740: hypothetical protein [K03406]
* Aiant_76100: hypothetical protein [K03406]
* Aiant_77240: chemotaxis protein [K03406]
* Aiant_81200: chemotaxis protein [K03406]
* Aiant_89920: hypothetical protein [K03406]
* Aiant_08710: hypothetical protein [K03408]
* Aiant_08730: hypothetical protein [K03408]
* Aiant_29510: chemotaxis protein CheW [K03408]
* Aiant_37940: chemotaxis protein CheW [K03408]
* cheW (Aiant_66770): chemotaxis protein CheW [K03408]
* Aiant_08750: hybrid sensor histidine kinase/response regulator [K03407; EC 2.7.13.3]
* Aiant_29460: chemotaxis protein CheA [K03407; EC 2.7.13.3]
* Aiant_37950: ATPase [K03407; EC 2.7.13.3]
* Aiant_29440: response regulator [K03413]
* Aiant_29470: response regulator [K03413]
* cheY-3 (Aiant_37880): response regulator [K03413]
* cheY (Aiant_37900): chemotaxis protein CheY [K03413]
* cheB_1 (Aiant_08760): chemotaxis response regulator protein-glutamate methylesterase [K03412; EC 3.1.1.61, 3.5.1.44]
* cheB3 (Aiant_29500): chemotaxis response regulator protein-glutamate methylesterase 3 [K03412; EC 3.1.1.61, 3.5.1.44]
* Aiant_37920: hypothetical protein [K03412; EC 3.1.1.61, 3.5.1.44]
* cheB_2 (Aiant_82060): chemotaxis protein CheB [K03412; EC 3.1.1.61, 3.5.1.44]
* Aiant_30420: hypothetical protein [K11443]
* Aiant_39700: Crp/Fnr family transcriptional regulator [K10914]
* crp (Aiant_59400): CRP-like cAMP-activated global transcriptional regulator [K10914]
* glsA2 (Aiant_04700): glutaminase 2 [K01425; EC 3.5.1.2]
* Aiant_07220: cytochrome ubiquinol oxidase subunit I [K00425; EC 7.1.1.7]
* cydA (Aiant_72530): cytochrome ubiquinol oxidase subunit I [K00425; EC 7.1.1.7]
* Aiant_07210: cytochrome D ubiquinol oxidase subunit II [K00426; EC 7.1.1.7]
* cydB (Aiant_72520): cytochrome c oxidase assembly protein [K00426; EC 7.1.1.7]
* Aiant_32950: hypothetical protein [K25307; EC 3.1.3.48]
* wecB (Aiant_40290): UDP-N-acetyl glucosamine 2-epimerase [K01791; EC 5.1.3.14]
* Aiant_07080: pectinesterase [K01051; EC 3.1.1.11]
* Aiant_16550: pectinesterase [K01051; EC 3.1.1.11]
* Aiant_09300: hypothetical protein [K01179; EC 3.2.1.4]
* Aiant_14780: glucanase [K01179; EC 3.2.1.4]
* Aiant_19510: hypothetical protein [K01179; EC 3.2.1.4]
* Aiant_19970: endoglucanase [K01179; EC 3.2.1.4]
* Aiant_53850: hydrolase [K01179; EC 3.2.1.4]
* Aiant_66270: glucanase [K01179; EC 3.2.1.4]
* Aiant_74320: endoglucanase [K01179; EC 3.2.1.4]
* Aiant_76480: glucanase [K01179; EC 3.2.1.4]
* Aiant_82320: hypothetical protein [K01179; EC 3.2.1.4]
* Aiant_89480: endoglucanase [K01179; EC 3.2.1.4]
* Aiant_11390: glucanase [K19668; EC 3.2.1.91]
* Aiant_70350: hypothetical protein [K20976]
* Aiant_26270: hypothetical protein
* Aiant_81860: hypothetical protein

The pathway described above: Two-component system - Actinoplanes ianthinogenes
KEGG pathway aih02020
Class: Environmental Information Processing > Signal transduction

Two-component signal transduction systems enable bacteria to sense, respond, and adapt to changes in their environment or in their intracellular state. Each two-component system consists of a sensor protein-histidine kinase (HK) and a response regulator (RR). In the prototypical two-component pathway, the sensor HK phosphorylates its own conserved His residue in response to a signal(s) in the environment. Subsequently, the phosphoryl group of HK is transferred onto a specific Asp residue on the RR. The activated RR can then effect changes in cellular physiology, often by regulating gene expression. Two-component pathways thus often enable cells to sense and respond to stimuli by inducing changes in transcription.
